Urate degradation in Trichoderma gamsii

Class: Purine metabolism. Proteins placed by automatic annotation (unreviewed entries).

Sub-pathway: (S)-allantoin from urate
Step 1 of 3: factor independent urate hydroxylase (EC 1.7.3.3). Genes: TGAM01_v207361 (A0A0W7VIE7)
  urate + O2 + H2O = 5-hydroxyisourate + H2O2 [RHEA:21368]
